Thiamine diphosphate biosynthesis in Andreesenia angusta

Class: Cofactor biosynthesis. Proteins placed by automatic annotation (unreviewed entries).

Sub-pathway: 4-methyl-5-(2-phosphoethyl)-thiazole from 5-(2-hydroxyethyl)-4-methylthiazole
Step 1 of 1: hydroxyethylthiazole kinase (EC 2.7.1.50). Genes: thiM (EUAN_02330, A0A1S1VC39)
  5-(2-hydroxyethyl)-4-methylthiazole + ATP = 4-methyl-5-(2-phosphooxyethyl)-thiazole + ADP + H(+) [RHEA:24212]

Sub-pathway: thiamine phosphate from 4-amino-2-methyl-5-diphosphomethylpyrimidine and 4-methyl-5-(2-phosphoethyl)-thiazole
Step 1 of 1: thiamine phosphate synthase (EC 2.5.1.3). Genes: thiE (EUAN_02320, A0A1S1V9V9)
  2-[(2R,5Z)-2-carboxy-4-methylthiazol-5(2H)-ylidene]ethyl phosphate + 4-amino-2-methyl-5-(diphosphooxymethyl)pyrimidine + 2 H(+) = thiamine phosphate + CO2 + diphosphate [RHEA:47844]
  2-(2-carboxy-4-methylthiazol-5-yl)ethyl phosphate + 4-amino-2-methyl-5-(diphosphooxymethyl)pyrimidine + 2 H(+) = thiamine phosphate + CO2 + diphosphate [RHEA:47848]
  4-methyl-5-(2-phosphooxyethyl)-thiazole + 4-amino-2-methyl-5-(diphosphooxymethyl)pyrimidine + H(+) = thiamine phosphate + diphosphate [RHEA:22328]

Not placed at a step:
Member: tRNA uracil 4-sulfurtransferase (EC 2.8.1.4). Genes: thiI (EUAN_15920, A0A1S1V6K7)
  [ThiI sulfur-carrier protein]-S-sulfanyl-L-cysteine + a uridine in tRNA + 2 reduced [2Fe-2S]-[ferredoxin] + ATP + H(+) = [ThiI sulfur-carrier protein]-L-cysteine + a 4-thiouridine in tRNA + 2 oxidized [2Fe-2S]-[ferredoxin] + AMP + diphosphate [RHEA:24176]
  [ThiS sulfur-carrier protein]-C-terminal Gly-Gly-AMP + S-sulfanyl-L-cysteinyl-[cysteine desulfurase] + AH2 = [ThiS sulfur-carrier protein]-C-terminal-Gly-aminoethanethioate + L-cysteinyl-[cysteine desulfurase] + A + AMP + 2 H(+) [RHEA:43340]
